Riboflavin metabolism - Anastrepha ludens (Mexican fruit fly)
KEGG pathway alud00740
Organism: Anastrepha ludens (Mexican fruit fly) (Eukaryotes > Animals > Insects > Diptera)
Projected from a reference pathway through KEGG orthologs, so not all of it need apply to this organism.
Class: Metabolism > Metabolism of cofactors and vitamins

Reactions
Riboflavin => FMN. ATP + Riboflavin <=> ADP + FMN (R00549, EC 2.7.1.26). Catalysed by riboflavin kinase: Rfk (128865765).
FMN => FAD. ATP + FMN <=> Diphosphate + FAD (R00161, EC 2.7.7.2). Catalysed by FAD synthetase: Flad1 (128858969).
FMN => Riboflavin. FMN + H2O <=> Riboflavin + Orthophosphate (R00548, EC 3.1.3.2). Catalysed by low molecular weight phosphotyrosine protein phosphatase: Argp (128855962), 128855963; lysosomal acid phosphatase: Acph-1 (128855926), 128856018.
Riboflavin => Reduced riboflavin. Reduced riboflavin + NADP+ <=> Riboflavin + NADPH + H+ (R05707, EC 1.5.1.30). Catalysed by biliverdin reductase / flavin reductase: 128854877.
FAD => FADH2. FAD + NADPH + H+ <=> FADH2 + NADP+ (R09520, EC 1.5.1.30). Catalysed by biliverdin reductase / flavin reductase: 128854877.
